Protein homeostasis > ubiquitin-proteasome system > ubiquitin-fold protein conjugation > Cullin-based ubiquitylation complexes > SKP1-CUL1-FBX (SCF) E3 ubiquitin ligase complexes > F-BOX substrate adaptor activities > substrate adaptor (FBX)
Physcomitrium patens, MapMan bin assignment (MapMan store resource 542)

Identifier: 19.2.2.8.1.4.3
Parent bin: Protein homeostasis > ubiquitin-proteasome system > ubiquitin-fold protein conjugation > Cullin-based ubiquitylation complexes > SKP1-CUL1-FBX (SCF) E3 ubiquitin ligase complexes > F-BOX substrate adaptor activities

Genes assigned to this bin (31):
pp3c10_10820v3.1 pp3c11_6360v3.1 pp3c12_1700v3.1 pp3c13_10960v3.1 pp3c14_16580v3.1 pp3c14_26460v3.1 pp3c14_26462v3.1 pp3c15_1340v3.1 pp3c16_16630v3.1 pp3c16_19240v3.1 pp3c16_6980v3.1 pp3c17_21920v3.1 pp3c17_22609v3.1 pp3c20_19230v3.1 pp3c21_1540v3.1 pp3c23_12690v3.1 pp3c24_3500v3.1 pp3c25_4500v3.1 pp3c25_580v3.1 pp3c25_6710v3.1 pp3c2_31590v3.1 pp3c3_15840v3.1 pp3c3_38060v3.1 pp3c4_17520v3.1 pp3c5_14310v3.1
pp3c5_2560v3.1 pp3c6_13990v3.1 pp3c7_15700v3.1 pp3c7_3160v3.1 pp3c9_17990v3.1 pp3c9_8080v3.1
